Organism: Didymella exigua CBS 183.55. Proteins placed by automatic annotation (unreviewed entries).

Other members. Genes: M421DRAFT_95293 (A0A6A5RBE0), M421DRAFT_419587 (A0A6A5RR45), M421DRAFT_415107 (A0A6A5S356)

Pathway: cellulose degradation (glycan metabolism) in Didymella exigua CBS 183.55.
